Histidine biosynthesis in Persephonella marina EX-H1

Genome GCF_000021565.1 (Aquificota); 11 of 11 orthologous groups present.

- PrsA, Phosphoribosylpyrophosphate synthetase (COG0462; EC 2.7.6.1): PERMA_RS06390 (WP_012675324.1, 311 aa)
  D-ribose 5-phosphate + ATP = 5-phospho-alpha-D-ribose 1-diphosphate + AMP + H(+)
- HisG, ATP phosphoribosyltransferase (COG0040; EC 2.4.2.17): PERMA_RS06905 (WP_012675950.1, 218 aa)
  1-(5-phospho-beta-D-ribosyl)-ATP + diphosphate = 5-phospho-alpha-D-ribose 1-diphosphate + ATP
- HisI2, Phosphoribosyl-ATP pyrophosphohydrolase (COG0140; EC 3.6.1.31): PERMA_RS01820 (WP_041530984.1, 206 aa)
  1-(5-phospho-beta-D-ribosyl)-ATP + H2O = 1-(5-phospho-beta-D-ribosyl)-5'-AMP + diphosphate + H(+)
- HisI1, Phosphoribosyl-AMP cyclohydrolase (COG0139; EC 3.5.4.19): PERMA_RS01820 (WP_041530984.1, 206 aa)
  1-(5-phospho-beta-D-ribosyl)-5'-AMP + H2O = 1-(5-phospho-beta-D-ribosyl)-5-[(5-phospho-beta-D-ribosylamino)methylideneamino]imidazole-4-carboxamide
- HisA, Phosphoribosylformimino-5-aminoimidazole carboxamide ribonucleotide (ProFAR) isomerase (COG0106; EC 5.3.1.16): PERMA_RS08165 (WP_012676575.1, 241 aa)
  1-(5-phospho-beta-D-ribosyl)-5-[(5-phospho-beta-D-ribosylamino)methylideneamino]imidazole-4-carboxamide = 5-[(5-phospho-1-deoxy-D-ribulos-1-ylimino)methylamino]-1-(5-phospho-beta-D-ribosyl)imidazole-4-carboxamide
- HisF, Imidazole glycerol-phosphate, synthase subunit (COG0107; EC 4.3.2.10): PERMA_RS04305 (WP_012676316.1, 252 aa)
  5-[(5-phospho-1-deoxy-D-ribulos-1-ylimino)methylamino]-1-(5-phospho-beta-D-ribosyl)imidazole-4-carboxamide + L-glutamine = D-erythro-1-(imidazol-4-yl)glycerol 3-phosphate + 5-amino-1-(5-phospho-beta-D-ribosyl)imidazole-4-carboxamide + L-glutamate + H(+)
- HisH, Imidazole glycerol-phosphate synthase, glutamine amidotransferase subunit (COG0118; EC 4.3.2.10): PERMA_RS06585 (WP_012676911.1, 206 aa)
  5-[(5-phospho-1-deoxy-D-ribulos-1-ylimino)methylamino]-1-(5-phospho-beta-D-ribosyl)imidazole-4-carboxamide + L-glutamine = D-erythro-1-(imidazol-4-yl)glycerol 3-phosphate + 5-amino-1-(5-phospho-beta-D-ribosyl)imidazole-4-carboxamide + L-glutamate + H(+)
- HisB2, Imidazole glycerol-phosphate dehydratase (COG0131; EC 4.2.1.19): PERMA_RS02725 (WP_012676033.1, 194 aa)
  D-erythro-1-(imidazol-4-yl)glycerol 3-phosphate = 3-(imidazol-4-yl)-2-oxopropyl phosphate + H2O
- HisB1/GmhB, Histidinol phosphatase, HAD superfamily (COG0241; EC 3.1.3.15): PERMA_RS03420 (WP_012676234.1, 186 aa)
  L-histidinol phosphate + H2O = L-histidinol + phosphate
- HIS2, Histidinol phosphatase, PHP family (COG1387; EC 3.1.3.15): PERMA_RS09485 (WP_012675702.1, 586 aa)
  L-histidinol phosphate + H2O = L-histidinol + phosphate
- HisD, Histidinol dehydrogenase (COG0141; EC 1.1.1.23): PERMA_RS09180 (WP_012676228.1, 429 aa)
  L-histidinol + 2 NAD(+) + H2O = L-histidine + 2 NADH + 3 H(+)
